# Pavir.2KG081700 targets

Organism: Panicum virgatum
Source: PlantRegMap
Method: promoter motif matches that lie in conserved elements or pass the FunTFBS conservation filter

Targets with a functional binding site (FunTFBS) (143):
Pavir.1KG302400, Pavir.5KG619900, Pavir.3NG123300, Pavir.J684500, Pavir.J286500, Pavir.1NG517700, Pavir.9NG706200, Pavir.5NG441400, Pavir.9KG529400, Pavir.9NG713500, Pavir.9NG104500, Pavir.1KG237100, Pavir.3KG356500, Pavir.5KG001300, Pavir.5NG331500, Pavir.9NG017800, Pavir.5KG757900, Pavir.8NG079800, Pavir.4NG120200, Pavir.2NG514100, Pavir.7NG248000, Pavir.6KG184200, Pavir.2NG378800, Pavir.8NG165800, Pavir.9KG029200,
Pavir.9KG548900, Pavir.J385200, Pavir.6NG054100, Pavir.3NG169000, Pavir.7NG165000, Pavir.5NG278800, Pavir.2KG411200, Pavir.6KG245100, Pavir.9NG846800, Pavir.6KG293600, Pavir.2NG165700, Pavir.6KG328000, Pavir.9NG033600, Pavir.3KG235600, Pavir.2KG115100, Pavir.J151900, Pavir.7KG310500, Pavir.5KG530200, Pavir.3NG057300, Pavir.9NG478900, Pavir.7NG247900, Pavir.J306000, Pavir.7KG014700, Pavir.9NG297900, Pavir.3KG494700,
Pavir.5KG685300, Pavir.4KG097800, Pavir.5NG583900, Pavir.7NG047600, Pavir.8KG025100, Pavir.5KG683200, Pavir.J564500, Pavir.1NG101200, Pavir.9NG203800, Pavir.2NG600900, Pavir.2NG650800, Pavir.9KG491000, Pavir.6NG318700, Pavir.5NG331600, Pavir.7NG318400, Pavir.9NG706100, Pavir.1KG412400, Pavir.6KG131700, Pavir.1NG518100, Pavir.5NG165800, Pavir.9NG440600, Pavir.9NG030800, Pavir.3KG190400, Pavir.2KG082400, Pavir.5KG668500,
Pavir.7NG121200, Pavir.J574300, Pavir.J399400, Pavir.2NG378500, Pavir.9NG033500, Pavir.4NG091500, Pavir.9NG254400, Pavir.4NG029300, Pavir.4KG353100, Pavir.4KG003200, Pavir.7NG345800, Pavir.1NG518000, Pavir.9NG382300, Pavir.3KG330500, Pavir.1KG019000, Pavir.9NG382800, Pavir.3NG170200, Pavir.9NG382200, Pavir.5NG200400, Pavir.9NG739600, Pavir.9NG430300, Pavir.6KG367700, Pavir.6KG295800, Pavir.6NG304100, Pavir.J614200,
Pavir.9NG089200, Pavir.9NG030700, Pavir.2NG568300, Pavir.5KG164300, Pavir.6KG148700, Pavir.2NG598900, Pavir.1NG459900, Pavir.3KG338700, Pavir.1NG018400, Pavir.9NG317400, Pavir.1KG528200, Pavir.1KG412500, Pavir.4KG205800, Pavir.1KG117300, Pavir.2KG152800, Pavir.5NG504100, Pavir.1NG429400, Pavir.2KG077900, Pavir.J152000, Pavir.9KG223800, Pavir.1KG474200, Pavir.5KG205800, Pavir.7NG051200, Pavir.4NG069100, Pavir.6KG060500,
Pavir.6KG368500, Pavir.2NG374200, Pavir.9NG710500, Pavir.2NG558100, Pavir.4NG170100, Pavir.6KG164000, Pavir.9NG710900, Pavir.7NG091700, Pavir.6KG024300, Pavir.9NG678500, Pavir.2KG539800, Pavir.5NG305500, Pavir.2NG145800, Pavir.8NG223000, Pavir.4NG225500, Pavir.2KG542200, Pavir.5NG576800, Pavir.9NG697800

Targets with a motif in a conserved element (319):
Pavir.1KG018700 Pavir.1KG034400 Pavir.1KG043200 Pavir.1KG050300 Pavir.1KG050400 Pavir.1KG098800 Pavir.1KG168900 Pavir.1KG229300 Pavir.1KG231300 Pavir.1KG255600 Pavir.1KG356800 Pavir.1KG437200 Pavir.1KG467500 Pavir.1KG467600 Pavir.1KG539800 Pavir.1KG544500 Pavir.1NG004600 Pavir.1NG026600 Pavir.1NG027900 Pavir.1NG047200 Pavir.1NG053500 Pavir.1NG056500 Pavir.1NG064600 Pavir.1NG084900 Pavir.1NG121500
Pavir.1NG121600 Pavir.1NG122200 Pavir.1NG124400 Pavir.1NG124500 Pavir.1NG162200 Pavir.1NG221900 Pavir.1NG222000 Pavir.1NG366600 Pavir.1NG410900 Pavir.1NG444900 Pavir.1NG452600 Pavir.1NG469600 Pavir.1NG493300 Pavir.1NG503200 Pavir.1NG519400 Pavir.1NG522000 Pavir.1NG561700 Pavir.2KG054600 Pavir.2KG081700 Pavir.2KG083100 Pavir.2KG087600 Pavir.2KG090500 Pavir.2KG095200 Pavir.2KG095300 Pavir.2KG111500
Pavir.2KG233900 Pavir.2KG271300 Pavir.2KG297900 Pavir.2KG305600 Pavir.2KG334000 Pavir.2KG337000 Pavir.2KG337100 Pavir.2KG342700 Pavir.2KG418000 Pavir.2KG441900 Pavir.2KG449600 Pavir.2KG456500 Pavir.2KG459600 Pavir.2KG480500 Pavir.2KG498100 Pavir.2KG545500 Pavir.2KG560100 Pavir.2KG560200 Pavir.2NG055900 Pavir.2NG061800 Pavir.2NG066300 Pavir.2NG100000 Pavir.2NG128000 Pavir.2NG164000 Pavir.2NG182000
Pavir.2NG204800 Pavir.2NG244600 Pavir.2NG264800 Pavir.2NG270100 Pavir.2NG363600 Pavir.2NG374000 Pavir.2NG389000 Pavir.2NG413600 Pavir.2NG414800 Pavir.2NG472100 Pavir.2NG486600 Pavir.2NG488100 Pavir.2NG490200 Pavir.2NG514900 Pavir.2NG541200 Pavir.2NG599000 Pavir.2NG608600 Pavir.2NG645500 Pavir.3KG044300 Pavir.3KG044400 Pavir.3KG114300 Pavir.3KG124200 Pavir.3KG145700 Pavir.3KG197900 Pavir.3KG199300
Pavir.3KG199400 Pavir.3KG253400 Pavir.3KG300400 Pavir.3KG305100 Pavir.3KG323300 Pavir.3KG325900 Pavir.3KG341700 Pavir.3KG347300 Pavir.3KG369100 Pavir.3KG385000 Pavir.3KG391000 Pavir.3KG402600 Pavir.3KG452700 Pavir.3KG459900 Pavir.3KG476500 Pavir.3KG486900 Pavir.3KG567000 Pavir.3NG069400 Pavir.3NG087000 Pavir.3NG125800 Pavir.3NG205300 Pavir.3NG275600 Pavir.3NG282100 Pavir.3NG306400 Pavir.4KG040300
Pavir.4KG052900 Pavir.4KG080700 Pavir.4KG190800 Pavir.4KG206700 Pavir.4KG247500 Pavir.4KG258600 Pavir.4KG265300 Pavir.4KG319700 Pavir.4KG364700 Pavir.4KG372100 Pavir.4NG120300 Pavir.4NG131800 Pavir.4NG151300 Pavir.4NG174400 Pavir.4NG313200 Pavir.4NG338700 Pavir.5KG002100 Pavir.5KG003500 Pavir.5KG014000 Pavir.5KG039000 Pavir.5KG048700 Pavir.5KG057700 Pavir.5KG106400 Pavir.5KG116900 Pavir.5KG125700
Pavir.5KG197300 Pavir.5KG292000 Pavir.5KG368500 Pavir.5KG426400 Pavir.5KG429800 Pavir.5KG463900 Pavir.5KG497700 Pavir.5KG537900 Pavir.5KG539700 Pavir.5KG550400 Pavir.5KG558300 Pavir.5KG607300 Pavir.5KG622300 Pavir.5KG625700 Pavir.5KG639200 Pavir.5KG639300 Pavir.5KG684500 Pavir.5KG701800 Pavir.5KG729300 Pavir.5KG758100 Pavir.5NG004700 Pavir.5NG031500 Pavir.5NG055600 Pavir.5NG118100 Pavir.5NG178700
Pavir.5NG184100 Pavir.5NG184800 Pavir.5NG202200 Pavir.5NG236200 Pavir.5NG339300 Pavir.5NG396700 Pavir.5NG396800 Pavir.5NG418700 Pavir.5NG449800 Pavir.5NG496600 Pavir.5NG539200 Pavir.5NG558600 Pavir.5NG575700 Pavir.5NG592600 Pavir.6KG018800 Pavir.6KG061300 Pavir.6KG221800 Pavir.6KG250200 Pavir.6KG264600 Pavir.6KG313800 Pavir.6KG342500 Pavir.6KG342600 Pavir.6KG370300 Pavir.6KG374300 Pavir.6KG392300
Pavir.6KG392400 Pavir.6KG406600 Pavir.6NG087600 Pavir.6NG126300 Pavir.6NG165700 Pavir.6NG247400 Pavir.6NG254200 Pavir.6NG271900 Pavir.6NG281600 Pavir.6NG301800 Pavir.6NG331900 Pavir.6NG342000 Pavir.6NG342100 Pavir.6NG361100 Pavir.7KG082100 Pavir.7KG090100 Pavir.7KG140000 Pavir.7KG185700 Pavir.7KG245400 Pavir.7KG267100 Pavir.7KG296100 Pavir.7KG310000 Pavir.7KG334300 Pavir.7KG334400 Pavir.7KG377300
Pavir.7KG391700 Pavir.7KG392600 Pavir.7KG423400 Pavir.7NG029200 Pavir.7NG055600 Pavir.7NG136500 Pavir.7NG153100 Pavir.7NG181000 Pavir.7NG214300 Pavir.7NG215500 Pavir.7NG219800 Pavir.7NG219900 Pavir.7NG259500 Pavir.7NG283000 Pavir.7NG292300 Pavir.7NG303000 Pavir.7NG318200 Pavir.7NG342500 Pavir.7NG344100 Pavir.7NG358700 Pavir.7NG359100 Pavir.7NG359200 Pavir.7NG383000 Pavir.7NG436700 Pavir.8KG005800
Pavir.8KG020100 Pavir.8KG140700 Pavir.8KG180200 Pavir.8KG289600 Pavir.8NG117100 Pavir.8NG178600 Pavir.8NG244000 Pavir.8NG255800 Pavir.8NG273700 Pavir.8NG347300 Pavir.8NG350300 Pavir.9KG033400 Pavir.9KG037100 Pavir.9KG038200 Pavir.9KG038300 Pavir.9KG090600 Pavir.9KG157300 Pavir.9KG208000 Pavir.9KG209300 Pavir.9KG212600 Pavir.9KG342200 Pavir.9KG397400 Pavir.9KG409400 Pavir.9KG418600 Pavir.9KG429700
Pavir.9KG500800 Pavir.9KG501200 Pavir.9KG502000 Pavir.9KG510000 Pavir.9KG521100 Pavir.9KG619200 Pavir.9KG649700 Pavir.9NG064400 Pavir.9NG115400 Pavir.9NG140400 Pavir.9NG150100 Pavir.9NG209000 Pavir.9NG270300 Pavir.9NG277900 Pavir.9NG280000 Pavir.9NG280100 Pavir.9NG301600 Pavir.9NG322200 Pavir.9NG337600 Pavir.9NG442400 Pavir.9NG463500 Pavir.9NG468400 Pavir.9NG498500 Pavir.9NG546100 Pavir.9NG552400
Pavir.9NG616800 Pavir.9NG616900 Pavir.9NG663100 Pavir.9NG706800 Pavir.9NG713400 Pavir.9NG737100 Pavir.9NG747400 Pavir.9NG853000 Pavir.J052400 Pavir.J141400 Pavir.J267600 Pavir.J322800 Pavir.J387000 Pavir.J387100 Pavir.J387200 Pavir.J456000 Pavir.J542600 Pavir.J599500 Pavir.J736100
